# Flagellar assembly - Streptomyces tendae
KEGG pathway stee02040
Organism: Streptomyces tendae (Prokaryotes > Bacteria > Actinomycetota > Streptomyces)
Projected from a reference pathway through KEGG orthologs, so not all of it need apply to this organism.
Only part of this genome's gene assignments is listed here.
Class: Cellular Processes > Cell motility

Genes
* whiG (F3L20_07355): RNA polymerase sigma factor FliA [K02405]
